Inorganic Ion Transport and Metabolism in Hyphomicrobium facile DSM 1565
Subsystem of EMBL GEMs Hyphomicrobium facile DSM 1565, a genome-scale metabolic model of Hyphomicrobium facile DSM 1565. It holds 40 reactions and 37 genes.
The model file names no subsystems; reactions are grouped by the subsystem or pathway that their identifiers have in BiGG, VMH, KEGG or MetaCyc, so a group may be only a fragment of its pathway.

1. Calcium (Ca+2) transport out via proton antiport (periplasm) (CA2t3pp)
   Calcium [cytosol] + H+ [periplasm] -> H+ [cytosol] + Calcium [periplasm]
   Genes: WP_092867289.1

2. Chloride transport out via proton antiport (2:1) (periplasm) (CLt3_2pp)
   H+ [cytosol] + 2 Chloride [periplasm] -> 2 Chloride [cytosol] + H+ [periplasm]

3. Cuprous Oxidase (Cu+1) (CU1Opp), EC 1.16.3
   4 Cu+ + 4 H+ + O2 -> 4 Cu2+ + 2 H2O  (periplasm)
   Genes: WP_092863561.1

4. FMNH2-dependent monooxygenase (FDMO), EC 1.14.14.5
   Reduced FMN + Isethionic acid + O2 -> FMN + Glycolaldehyde + H+ + H2O + Sulfite  (cytosol)
   Genes: WP_092863185.1 or WP_092868365.1

5. FMNH2-dependent monooxygenase (methanesulfonate) (FDMO2), EC 1.14.14.5
   Reduced FMN + Methanesulfonate + O2 -> Formaldehyde + FMN + H+ + H2O + Sulfite  (cytosol)
   Genes: WP_092863185.1 or WP_092868365.1

6. FMNH2-dependent monooxygenase (ethanesulfonate) (FDMO3)
   Ethanesulfonate + Reduced FMN + O2 -> Acetaldehyde + FMN + H+ + H2O + Sulfite  (cytosol)
   Genes: WP_092863185.1 or WP_092868365.1

7. FMNH2-dependent monooxygenase (butanesulfonate) (FDMO4), EC 1.14.14.5
   Butanesulfonate + Reduced FMN + O2 -> Butanal + FMN + H+ + H2O + Sulfite  (cytosol)
   Genes: WP_092863185.1 or WP_092868365.1

8. FMNH2-dependent monooxygenase (sulfoacetate) (FDMO6)
   Reduced FMN + O2 + Sulfoacetate -> FMN + Glyoxylate + H+ + H2O + Sulfite  (cytosol)
   Genes: WP_092863185.1 or WP_092868365.1

9. Fe-enterobactin transport via ABC system (periplasm) (FEENTERabcpp), EC 3.6.3.34
   ATP [cytosol] + H2O [cytosol] + Fe-enterobactin [periplasm] -> ADP [cytosol] + Fe-enterobactin [cytosol] + H+ [cytosol] + Phosphate [cytosol]

10. Enterochelin Esterase (Fe containing) (ENTERES2)
   Fe-enterobactin + 3 H2O -> 3 2,3-dihydroxybenzoylserine + Fe3+ + 3 H+  (cytosol)

11. Fe-enterobactin reduction (Fe(III)-unloading) (FEENTERR1)
   FADH2 + 2 Fe-enterobactin -> 2 Enterochelin + FAD + 2 Fe2+ + 2 H+  (cytosol)

12. Iron (Fe+2) transport out via proton antiport (periplasm) (FE2t3pp)
   Fe2+ [cytosol] + H+ [periplasm] -> H+ [cytosol] + Fe2+ [periplasm]
   Genes: WP_092863579.1

13. Iron (II) transport via ABC system (periplasm) (FE2abcpp)
   ATP [cytosol] + H2O [cytosol] + Fe2+ [periplasm] -> ADP [cytosol] + Fe2+ [cytosol] + H+ [cytosol] + Phosphate [cytosol]
   Genes: WP_092869419.1

14. Ferroxidase (FEROpp), EC 1.16.3.1
   4 Fe2+ + 4 H+ + O2 -> 4 Fe3+ + 2 H2O  (periplasm)
   Genes: WP_092863561.1

15. Enterochelin transport (secretion periplasm) (FEENTERtex)
   Enterochelin [periplasm] + H+ [periplasm] -> H+ [cytosol] + Enterochelin [extracellular space]
   Genes: WP_092863548.1

16. Magnesium (+2) transport in via diffusion (MG2tpp)
   Magnesium [periplasm] -> Magnesium [cytosol]
   Genes: WP_092866444.1

17. Magnesium (Mg+2) ABC transporter (ubtake, periplasm) (MG2uabcpp), EC 3.6.3.2
   ATP [cytosol] + H2O [cytosol] + Magnesium [periplasm] -> ADP [cytosol] + H+ [cytosol] + Magnesium [cytosol] + Phosphate [cytosol]
   Genes: WP_092863695.1 or WP_092866815.1 or WP_092867756.1

18. Manganese (Mn+2) transport out via proton antiport (periplasm) (MN2t3pp)
   Mn2+ [cytosol] + H+ [periplasm] -> H+ [cytosol] + Mn2+ [periplasm]
   Genes: WP_092863579.1 or WP_092867883.1

19. Molybdate transport via ABC system (periplasm) (MOBDabcpp), EC 3.6.3.29
   ATP [cytosol] + H2O [cytosol] + Molybdate [periplasm] -> ADP [cytosol] + H+ [cytosol] + Molybdate [cytosol] + Phosphate [cytosol]
   Genes: (WP_092868030.1 and WP_092868031.1 and WP_092868032.1) or (WP_092863842.1 and WP_092863854.1 and WP_092863857.1 and WP_092866166.1)

20. Sodium proton antiporter (H:NA is 2) (periplasm) (NAt3_2pp)
   Sodium [cytosol] + 2 H+ [periplasm] -> 2 H+ [cytosol] + Sodium [periplasm]
   Genes: WP_092869156.1

21. Sodium transport out via proton antiport (cytoplasm to periplasm) (NAt3pp)
   Sodium [cytosol] + H+ [periplasm] -> H+ [cytosol] + Sodium [periplasm]
   Genes: WP_092868702.1

22. Ammonia reversible transport (periplasm) (NH4tpp)
   Ammonium [periplasm] <-> Ammonium [cytosol]
   Genes: WP_092862673.1 or WP_092868789.1 (can also be spontaneous)

23. Nitrite transport in via proton symport, reversible (periplasm) (NO2t2rpp)
   H+ [periplasm] + Nitrite [periplasm] <-> H+ [cytosol] + Nitrite [cytosol]
   Genes: WP_092863513.1

24. O2 transport via diffusion (periplasm) (O2tpp)
   O2 [periplasm] <-> O2 [cytosol]
   Genes: none (spontaneous)

25. Phosphate transport via ABC system (uptake, periplasm) (PIuabcpp), EC 3.6.3.27
   ATP [cytosol] + H2O [cytosol] + Phosphate [periplasm] -> ADP [cytosol] + H+ [cytosol] + 2 Phosphate [cytosol]
   Genes: WP_092863542.1 and WP_092863545.1 and WP_092863548.1 and WP_092866145.1

26. Sulfate transport via ABC system (periplasm) (SULabcpp), EC 3.6.3.25
   ATP [cytosol] + H2O [cytosol] + Sulfate [periplasm] -> ADP [cytosol] + H+ [cytosol] + Phosphate [cytosol] + Sulfate [cytosol]
   Genes: (WP_092868030.1 and WP_092868031.1 and WP_092868032.1) or (WP_092863842.1 and WP_092863854.1 and WP_092863857.1 and WP_092866166.1)

27. Thiosulfate transport via ABC system (periplasm) (TSULabcpp), EC 3.6.3.25
   ATP [cytosol] + H2O [cytosol] + Thiosulfate [periplasm] -> ADP [cytosol] + H+ [cytosol] + Phosphate [cytosol] + Thiosulfate [cytosol]
   Genes: WP_092863842.1 and WP_092863854.1 and WP_092863857.1 and WP_092866166.1

28. Cadmium (Cd+2) transport out via proton antiport (periplasm) (CD2t3pp)
   Cadmium [cytosol] + H+ [periplasm] -> H+ [cytosol] + Cadmium [periplasm]
   Genes: WP_092863579.1 or WP_092867883.1

29. Cadmium (+2) transport in via permease (no H+) (CD2tpp)
   Cadmium [periplasm] -> Cadmium [cytosol]

30. Cobalt (Co+2) ABC transporter (periplasm) (COBALT2abcpp)
   ATP [cytosol] + Co2+ [cytosol] + H2O [cytosol] -> ADP [cytosol] + H+ [cytosol] + Phosphate [cytosol] + Co2+ [periplasm]
   Genes: WP_092869194.1

31. Cobalt transport in via permease (no H+) (COBALT2tpp)
   Co2+ [periplasm] -> Co2+ [cytosol]
   Genes: WP_092866444.1

32. Cobalt (Co+2) transport out via proton antiport (periplasm) (COBALT2t3pp)
   Co2+ [cytosol] + H+ [periplasm] -> H+ [cytosol] + Co2+ [periplasm]
   Genes: WP_092863579.1 or WP_092867883.1

33. Potassium ABC transporter (periplasm) (Kabcpp), EC 3.6.3.12
   ATP [cytosol] + H2O [cytosol] + Potassium [periplasm] -> ADP [cytosol] + H+ [cytosol] + Potassium [cytosol] + Phosphate [cytosol]
   Genes: WP_092866742.1 and WP_092866744.1 and WP_092868109.1

34. Potassium transport out via proton antiport (periplasm) (Kt3pp)
   Potassium [cytosol] + H+ [periplasm] -> H+ [cytosol] + Potassium [periplasm]
   Genes: WP_092868702.1 or WP_092868819.1 or WP_092869276.1

35. Potassium transport in via proton symport (periplasm) (Kt2pp)
   H+ [periplasm] + Potassium [periplasm] -> H+ [cytosol] + Potassium [cytosol]
   Genes: WP_092864028.1

36. Nickle (Ni+2) transport out via proton antiport (periplasm) (NI2t3pp)
   Nickel [cytosol] + H+ [periplasm] -> H+ [cytosol] + Nickel [periplasm]
   Genes: WP_092863579.1 or WP_092867883.1

37. Nickel (+2) transport in via permease (no H+) (NI2tpp)
   Nickel [periplasm] -> Nickel [cytosol]
   Genes: WP_092866444.1

38. Nickel transport via ABC system (uptake, periplasm) (NI2uabcpp), EC 3.6.3.24
   ATP [cytosol] + H2O [cytosol] + Nickel [periplasm] -> ADP [cytosol] + H+ [cytosol] + Nickel [cytosol] + Phosphate [cytosol]
   Genes: WP_092867756.1

39. Zinc (Zn+2) transport out via proton antiport (periplasm) (ZN2t3pp)
   Zinc [cytosol] + H+ [periplasm] -> H+ [cytosol] + Zinc [periplasm]
   Genes: WP_092863579.1 or WP_092867883.1

40. Zinc (Zn+2) transport via ABC system (periplasm) (ZNabcpp), EC 3.6.3.5
   ATP [cytosol] + H2O [cytosol] + Zinc [periplasm] -> ADP [cytosol] + H+ [cytosol] + Phosphate [cytosol] + Zinc [cytosol]
   Genes: WP_092863533.1 and WP_092868341.1 and WP_092868342.1

Genes: WP_092867289.1, WP_092863579.1, WP_092867883.1, WP_092869194.1, WP_092866444.1, WP_092863561.1, WP_092863185.1, WP_092868365.1, WP_092869419.1, WP_092863548.1, WP_092866742.1, WP_092866744.1, WP_092868109.1, WP_092864028.1, WP_092868702.1, WP_092868819.1, WP_092869276.1, WP_092863695.1, WP_092866815.1, WP_092867756.1, WP_092868030.1, WP_092868031.1, WP_092868032.1, WP_092863842.1, WP_092863854.1, WP_092863857.1, WP_092866166.1, WP_092869156.1, WP_092862673.1, WP_092868789.1, WP_092863513.1, WP_092863542.1, WP_092863545.1, WP_092866145.1, WP_092863533.1, WP_092868341.1, WP_092868342.1